# Biosynthesis of siderophore group nonribosomal peptides - Orrella marina
KEGG pathway boz01053
Organism: Orrella marina (Prokaryotes > Bacteria > Betaproteobacteria > Orrella)
Genes are placed on KEGG's reference pathway by orthology. The organism may not use every step.
Class: Metabolism > Metabolism of terpenoids and polyketides

Reactions:
  2,3-Dihydroxybenzoate => Enterochelin. 6 ATP + 3 2,3-Dihydroxybenzoate + 3 L-Serine <=> Enterochelin + 6 AMP + 6 Diphosphate (R07644, EC 6.3.2.14). Catalysed by enterobactin synthetase component D / holo-[acyl-carrier protein] synthase: DBV39_11180.

Other genes on the map:
  DBV39_11185: salicylate synthase [K04783; EC 6.3.2.-]
  DBV39_11205: non-ribosomal peptide synthetase [K04784]
  DBV39_11195: thiazolinyl imide reductase [K04785]
